1-deoxy-D-xylulose 5-phosphate biosynthesis in Thermoactinomyces daqus

Class: Metabolic intermediate biosynthesis. Proteins placed by automatic annotation (unreviewed entries).

Sub-pathway: 1-deoxy-D-xylulose 5-phosphate from D-glyceraldehyde 3-phosphate and pyruvate
Step 1 of 1: 1-deoxy-D-xylulose-5-phosphate synthase (EC 2.2.1.7). Genes: dxs (H1164_08630, A0A7W2AH83)
  D-glyceraldehyde 3-phosphate + pyruvate + H(+) = 1-deoxy-D-xylulose 5-phosphate + CO2 [RHEA:12605]
